One subsystem of ecModel_batch_curated (Yeast-Species-GEMs, ec_Zygosaccharomyces_rouxii_GEM), a genome-scale metabolic model of Zygosaccharomyces rouxii: 419 reactions and 176 genes (part 2 of 3).

- N-(5-phospho-beta-D-ribosyl)anthranilate => 1-(2-carboxyphenylamino)-1-deoxy-D-ribulose 5-phosphate in the cytoplasm. phosphoribosylanthranilate isomerase (EC 5.3.1.24), encoded by C5DPN7_ZYGRC.
- 1-(2-carboxyphenylamino)-1-deoxy-D-ribulose 5-phosphate + H+ => 1-C-(indol-3-yl)glycerol 3-phosphate + CO2 + H2O in the cytoplasm. indole-3-glycerol-phosphate synthase (EC 4.1.1.48, 4.1.3.27), encoded by C5DZ89_ZYGRC.
- 1-C-(indol-3-yl)glycerol 3-phosphate + L-serine + 0.012456 prot_C5E048 => glyceraldehyde 3-phosphate + H2O + L-tryptophan in the cytoplasm. tryptophan synthase (indoleglycerol phosphate) (No1), encoded by C5E048_ZYGRC.
- glyceraldehyde 3-phosphate + sedoheptulose 7-phosphate => D-xylulose 5-phosphate + ribose-5-phosphate in the cytoplasm. transketolase 1 (reversible) (EC 2.2.1.1), encoded by ZYRO0C16632g [C5DUG8_ZYGRC].
- D-xylulose 5-phosphate + ribose-5-phosphate => glyceraldehyde 3-phosphate + sedoheptulose 7-phosphate in the cytoplasm. transketolase 1 (EC 2.2.1.1), encoded by ZYRO0C16632g [C5DUG8_ZYGRC].
- D-fructose 6-phosphate + glyceraldehyde 3-phosphate => D-erythrose 4-phosphate + D-xylulose 5-phosphate in the cytoplasm. transketolase 2 (reversible) (EC 2.2.1.1), encoded by ZYRO0C16632g [C5DUG8_ZYGRC].
- D-erythrose 4-phosphate + D-xylulose 5-phosphate => D-fructose 6-phosphate + glyceraldehyde 3-phosphate in the cytoplasm. transketolase 2 (EC 2.2.1.1), encoded by ZYRO0C16632g [C5DUG8_ZYGRC].
- D-fructose 6-phosphate + L-glutamine => alpha-D-glucosamine 6-phosphate + L-glutamate in the cytoplasm. glutamine-fructose-6-phosphate transaminase (EC 2.6.1.16), encoded by ZYRO0G03322g [C5DZC9_ZYGRC].
- alpha-D-glucosamine 6-phosphate + 9.4482e-05 prot_C5DWY0 => alpha-D-glucosamine 1-phosphate in the cytoplasm. phosphoglucosamine mutase (reversible) (No1), encoded by C5DWY0_ZYGRC.
- alpha-D-glucosamine 1-phosphate + 9.4482e-05 prot_C5DWY0 => alpha-D-glucosamine 6-phosphate in the cytoplasm. phosphoglucosamine mutase (No1), encoded by C5DWY0_ZYGRC.
- 3-(imidazol-4-yl)-2-oxopropyl dihydrogen phosphate + L-glutamate => 2-oxoglutarate + L-histidinol phosphate in the cytoplasm. histidinol-phosphate transaminase (EC 2.6.1.9), encoded by C5DPA3_ZYGRC.
- 2-oxoglutarate + L-phenylalanine => keto-phenylpyruvate + L-glutamate in the cytoplasm. phenylalanine transaminase (EC 2.6.1.39, 2.6.1.57), encoded by C5DT73_ZYGRC.
- keto-phenylpyruvate + L-tryptophan => indole-3-pyruvate + L-phenylalanine in the cytoplasm. tryptophan transaminase (EC 2.6.1.57, 2.6.1.7), encoded by C5DZL2_ZYGRC.
- H+ + indole-3-pyruvate => CO2 + indol-3-ylacetaldehyde in the cytoplasm. indole-3-pyruvate decarboxylase (EC 4.1.1.-, 4.1.1.1, 4.1.1.43, 4.1.1.74), encoded by C5DQ40_ZYGRC or C5DX22_ZYGRC.
- H+ + indol-3-ylacetaldehyde + NADH => pmet_r_0186 in the cytoplasm. aldehyde dehydrogenase (tryptophol, NAD) (arm), encoded by ZYRO0C12562g [C5DTZ6_ZYGRC] or ZYRO0G03410g [C5DZD3_ZYGRC] or ZYRO0C12562g [C5DTZ6_ZYGRC] or C5DYB4_ZYGRC.
- 8.0515e-06 prot_C5DTZ6 + pmet_r_0186 => NAD + tryptophol in the cytoplasm. aldehyde dehydrogenase (tryptophol, NAD) (No1), encoded by ZYRO0C12562g [C5DTZ6_ZYGRC].
- 8.0515e-06 prot_C5DZD3 + pmet_r_0186 => NAD + tryptophol in the cytoplasm. aldehyde dehydrogenase (tryptophol, NAD) (No2), encoded by ZYRO0G03410g [C5DZD3_ZYGRC].
- 8.0515e-06 prot_C5DYB4 + pmet_r_0186 => NAD + tryptophol in the cytoplasm. aldehyde dehydrogenase (tryptophol, NAD) (No3), encoded by ZYRO0C12562g [C5DTZ6_ZYGRC].
- L-phenylalanine + pyruvate => keto-phenylpyruvate + L-alanine in the cytoplasm. phenylalanine transaminase (EC 2.6.1.57, 2.6.1.7), encoded by C5DZL2_ZYGRC.
- keto-phenylpyruvate + L-glutamate => 2-oxoglutarate + L-phenylalanine in the cytoplasm. phenylalanine transaminase (reversible) (EC 2.6.1.39, 2.6.1.57), encoded by C5DT73_ZYGRC.
- 2-oxoglutarate + L-tryptophan => indole-3-pyruvate + L-glutamate in the cytoplasm. tryptophan transaminase (EC 2.6.1.39, 2.6.1.57), encoded by C5DT73_ZYGRC.
- H+ + L-allysine + L-glutamate + NADPH => H2O + L-saccharopine + NADP(+) in the cytoplasm. saccharopine dehydrogenase (NADP, L-glutamate forming) (EC 1.5.1.10), encoded by C5DWU2_ZYGRC.
- H2O + L-saccharopine + NAD + 1.4775e-05 prot_C5DUQ8 => 2-oxoglutarate + H+ + L-lysine + NADH in the cytoplasm. saccharopine dehydrogenase (NAD, L-lysine forming) (No1), encoded by C5DUQ8_ZYGRC.
- 2-oxoglutarate + L-2-aminoadipate => 2-oxoadipic acid + L-glutamate in the cytoplasm. 2-aminoadipate transaminase (reversible) (EC 2.6.1.39, 2.6.1.57, 2.6.1.7), encoded by ZYRO0B11088g [C5DRT1_ZYGRC] or C5DT73_ZYGRC or C5E1F8_ZYGRC.
- 3-(4-hydroxyphenyl)pyruvate + L-glutamate => 2-oxoglutarate + L-tyrosine in the cytoplasm. tyrosine transaminase (EC 2.6.1.39, 2.6.1.57), encoded by C5DT73_ZYGRC.
- 2-oxoglutarate + L-tyrosine => 3-(4-hydroxyphenyl)pyruvate + L-glutamate in the cytoplasm. tyrosine transaminase (reversible) (EC 2.6.1.39, 2.6.1.57), encoded by C5DT73_ZYGRC.
- 3-(4-hydroxyphenyl)pyruvate + L-alanine => L-tyrosine + pyruvate in the cytoplasm. tyrosine transaminase (EC 2.6.1.57, 2.6.1.7), encoded by C5DZL2_ZYGRC.
- L-tyrosine + pyruvate => 3-(4-hydroxyphenyl)pyruvate + L-alanine in the cytoplasm. tyrosine transaminase (reversible) (EC 2.6.1.57, 2.6.1.7), encoded by C5DZL2_ZYGRC.
- glyoxylate + L-alanine => L-glycine + pyruvate in the cytoplasm. alanine glyoxylate aminotransferase (EC 2.6.1.44), encoded by C5DX89_ZYGRC.
- 5-phosphoribosylamine + ATP + L-glycine => 5-phospho-ribosyl-glycineamide + ADP + H+ + phosphate in the cytoplasm. phosphoribosylglycinamidine synthetase (EC 6.3.3.1, 6.3.4.13), encoded by C5E4W6_ZYGRC.
- 5,10-methylenetetrahydrofolate + H2O + L-glycine => pmet_r_0502_REV in the cytoplasm. glycine hydroxymethyltransferase (reversible) (arm), encoded by C5DRK3_ZYGRC or C5DX90_ZYGRC.
- 1.7581e-05 prot_C5DRK3 + pmet_r_0502_REV => L-serine + THF in the cytoplasm. glycine hydroxymethyltransferase (reversible) (No1), encoded by C5DRK3_ZYGRC.
- L-serine => ammonium + pyruvate in the cytoplasm. L-serine deaminase (EC 4.3.1.17, 4.3.1.19), encoded by C5DZ64_ZYGRC or ZYRO0F15774g [C5DYU2_ZYGRC].
- H+ + pyruvate => acetaldehyde + CO2 in the cytoplasm. pyruvate decarboxylase (EC 4.1.1.-, 4.1.1.1, 4.1.1.43, 4.1.1.74), encoded by C5DQ40_ZYGRC or C5DX22_ZYGRC.
- 2 acetaldehyde => (R)-acetoin in the cytoplasm. acetaldehyde condensation (EC 4.1.1.-, 4.1.1.1, 4.1.1.43, 4.1.1.74), encoded by C5DQ40_ZYGRC or C5DX22_ZYGRC.
- acetaldehyde + H+ + pyruvate => (R)-acetoin + CO2 in the cytoplasm. pyruvate decarboxylase (acetoin-forming) (EC 4.1.1.-, 4.1.1.1, 4.1.1.43, 4.1.1.74), encoded by C5DQ40_ZYGRC or C5DX22_ZYGRC.
- acetaldehyde + H+ + NADH => ethanol + NAD in the cytoplasm. alcohol dehydrogenase, (acetaldehyde to ethanol) (EC 1.1.1.1), encoded by ZYRO0C12562g [C5DTZ6_ZYGRC] or ZYRO0G03410g [C5DZD3_ZYGRC] or ZYRO0C12562g [C5DTZ6_ZYGRC].
- ethanol + NAD => acetaldehyde + H+ + NADH in the cytoplasm. alcohol dehydrogenase (ethanol to acetaldehyde) (EC 1.1.1.1), encoded by ZYRO0C12562g [C5DTZ6_ZYGRC] or ZYRO0G03410g [C5DZD3_ZYGRC] or ZYRO0C12562g [C5DTZ6_ZYGRC].
- L-serine + THF => pmet_r_0502 in the cytoplasm. glycine hydroxymethyltransferase (arm), encoded by C5DRK3_ZYGRC or C5DX90_ZYGRC.
- pmet_r_0502 + 1.8519e-05 prot_C5DRK3 => 5,10-methylenetetrahydrofolate + H2O + L-glycine in the cytoplasm. glycine hydroxymethyltransferase (No1), encoded by C5DRK3_ZYGRC.
- pmet_r_0502 + 1.8519e-05 prot_C5DX90 => 5,10-methylenetetrahydrofolate + H2O + L-glycine in the cytoplasm. glycine hydroxymethyltransferase (No2), encoded by C5DX90_ZYGRC.
- 1.7581e-05 prot_C5DX90 + pmet_r_0502_REV => L-serine + THF in the cytoplasm. glycine hydroxymethyltransferase (reversible) (No2), encoded by C5DX90_ZYGRC.
- keto-phenylpyruvate + L-alanine => L-phenylalanine + pyruvate in the cytoplasm. phenylalanine transaminase (reversible) (EC 2.6.1.57, 2.6.1.7), encoded by C5DZL2_ZYGRC.
- 3-phospho-hydroxypyruvate + L-glutamate + 1.225e-05 prot_C5DWG5 => 2-oxoglutarate + 3-phospho-serine in the cytoplasm. phosphoserine transaminase (No1), encoded by C5DWG5_ZYGRC.
- 2-oxoglutarate + L-aspartate => pmet_r_0216 in the cytoplasm. aspartate transaminase (arm), encoded by C5DRL3_ZYGRC or C5DZC7_ZYGRC.
- pmet_r_0216 + 8.6266e-07 prot_C5DRL3 => L-glutamate + oxaloacetate in the cytoplasm. aspartate transaminase (No1), encoded by C5DRL3_ZYGRC.
- L-glutamate + oxaloacetate => pmet_r_0216_REV in the cytoplasm. aspartate transaminase (reversible) (arm), encoded by C5DRL3_ZYGRC or C5DZC7_ZYGRC.
- 4.8393e-07 prot_C5DRL3 + pmet_r_0216_REV => 2-oxoglutarate + L-aspartate in the cytoplasm. aspartate transaminase (reversible) (No1), encoded by C5DRL3_ZYGRC.
- 2-oxoglutarate + L-isoleucine + 2.584e-07 prot_C5E1Q1 => (S)-3-methyl-2-oxopentanoate + L-glutamate in the cytoplasm. isoleucine transaminase (No1), encoded by C5E1Q1_ZYGRC.
- (S)-3-methyl-2-oxopentanoate + H+ => 2-methylbutanal + CO2 in the cytoplasm. 3-methyl-2-oxopentanoate decarboxylase (EC 4.1.1.-, 4.1.1.1, 4.1.1.43, 4.1.1.74), encoded by C5DQ40_ZYGRC or C5DX22_ZYGRC.
- 2-methylbutanal + H+ + NADPH => 2-methylbutanol + NADP(+) in the cytoplasm. aldehyde dehydrogenase (2-methylbutanol, NADP) (EC 1.1.1.-, 1.1.1.2), encoded by ZYRO0G10318g [C5E073_ZYGRC] or ZYRO0F10032g [C5DY39_ZYGRC].
- isocitrate + NADP(+) => pmet_r_0659 in the cytoplasm. isocitrate dehydrogenase (NADP) (arm), encoded by ZYRO0E05016g [C5E4D4_ZYGRC] or C5DRZ2_ZYGRC.
- pmet_r_0659 + 4.7646e-06 prot_C5E4D4 => 2-oxoglutarate + CO2 + NADPH in the cytoplasm. isocitrate dehydrogenase (NADP) (No1), encoded by ZYRO0E05016g [C5E4D4_ZYGRC].
- 2-oxoglutarate + erythro-4-hydroxy-L-glutamic acid + 8.6266e-07 prot_C5DRL3 => 4-hydroxy-2-oxoglutarate + L-glutamate in the cytoplasm. L-erythro-4-hydroxyglutamate:2-oxoglutarate aminotransferase (No1), encoded by C5DRL3_ZYGRC.
- (S)-3-methyl-2-oxopentanoate + L-glutamate + 2.584e-07 prot_C5E1Q1 => 2-oxoglutarate + L-isoleucine in the cytoplasm. isoleucine transaminase (reversible) (No1), encoded by C5E1Q1_ZYGRC.
- 2-oxoglutarate + L-leucine + 3.0933e-07 prot_C5E1Q1 => 4-methyl-2-oxopentanoate + L-glutamate in the cytoplasm. leucine transaminase (No1), encoded by C5E1Q1_ZYGRC.
- 4-methyl-2-oxopentanoate + H+ => 3-methylbutanal + CO2 in the cytoplasm. 4-methyl-2-oxopentanoate decarboxylase (EC 4.1.1.-), encoded by C5DQ40_ZYGRC or C5DX22_ZYGRC.
- 3-methylbutanal + H+ + NADPH => isoamylol + NADP(+) in the cytoplasm. aldehyde dehydrogenase (isoamyl alcohol, NADP) (EC 1.1.1.2), encoded by ZYRO0G10318g [C5E073_ZYGRC].
- NADP(+) + prephenate + 1.0562e-05 prot_C5DQC5 => 3-(4-hydroxyphenyl)pyruvate + CO2 + NADPH in the cytoplasm. prephenate dehydrogenase (NADP) (No1), encoded by C5DQC5_ZYGRC.
- 3-methylbutanal + H+ + NADH => pmet_r_0179 in the cytoplasm. aldehyde dehydrogenase (isoamyl alcohol, NAD) (arm), encoded by ZYRO0C12562g [C5DTZ6_ZYGRC] or ZYRO0G03410g [C5DZD3_ZYGRC] or ZYRO0C12562g [C5DTZ6_ZYGRC] or C5DYB4_ZYGRC.
- 8.0515e-06 prot_C5DTZ6 + pmet_r_0179 => isoamylol + NAD in the cytoplasm. aldehyde dehydrogenase (isoamyl alcohol, NAD) (No1), encoded by ZYRO0C12562g [C5DTZ6_ZYGRC].
- 8.0515e-06 prot_C5DZD3 + pmet_r_0179 => isoamylol + NAD in the cytoplasm. aldehyde dehydrogenase (isoamyl alcohol, NAD) (No2), encoded by ZYRO0G03410g [C5DZD3_ZYGRC].
- 8.0515e-06 prot_C5DYB4 + pmet_r_0179 => isoamylol + NAD in the cytoplasm. aldehyde dehydrogenase (isoamyl alcohol, NAD) (No3), encoded by ZYRO0C12562g [C5DTZ6_ZYGRC].
- 4-methyl-2-oxopentanoate + L-glutamate + 2.584e-07 prot_C5E1Q1 => 2-oxoglutarate + L-leucine in the cytoplasm. leucine transaminase (reversible) (No1), encoded by C5E1Q1_ZYGRC.
- 2-oxoglutarate + ornithine + 1.4065e-07 prot_C5DS58 => L-glutamate + L-glutamic 5-semialdehyde in the cytoplasm. ornithine transaminase (No1), encoded by C5DS58_ZYGRC.
- 3-methyl-2-oxobutanoate + L-glutamate + 2.584e-07 prot_C5E1Q1 => 2-oxoglutarate + L-valine in the cytoplasm. valine transaminase (reversible) (No1), encoded by C5E1Q1_ZYGRC.
- 2-oxoglutarate + L-valine + 2.2474e-07 prot_C5E1Q1 => 3-methyl-2-oxobutanoate + L-glutamate in the cytoplasm. valine transaminase (No1), encoded by C5E1Q1_ZYGRC.
- 3-methyl-2-oxobutanoate + H+ => CO2 + isobutyraldehyde in the cytoplasm. 3-methyl-2-oxobutanoate decarboxylase (EC 4.1.1.-, 4.1.1.1, 4.1.1.43, 4.1.1.74), encoded by C5DQ40_ZYGRC or C5DX22_ZYGRC.
- H+ + isobutyraldehyde + NADPH => isobutanol + NADP(+) in the cytoplasm. aldehyde dehydrogenase (isobutyl alcohol, NADP) (EC 1.1.1.2), encoded by ZYRO0G10318g [C5E073_ZYGRC].
- H+ + isobutyraldehyde + NADH => pmet_r_0182 in the cytoplasm. aldehyde dehydrogenase (isobutyl alcohol, NAD) (arm), encoded by ZYRO0C12562g [C5DTZ6_ZYGRC] or ZYRO0G03410g [C5DZD3_ZYGRC] or ZYRO0C12562g [C5DTZ6_ZYGRC] or C5DYB4_ZYGRC.
- 8.0515e-06 prot_C5DTZ6 + pmet_r_0182 => isobutanol + NAD in the cytoplasm. aldehyde dehydrogenase (isobutyl alcohol, NAD) (No1), encoded by ZYRO0C12562g [C5DTZ6_ZYGRC].
- 8.0515e-06 prot_C5DZD3 + pmet_r_0182 => isobutanol + NAD in the cytoplasm. aldehyde dehydrogenase (isobutyl alcohol, NAD) (No2), encoded by ZYRO0G03410g [C5DZD3_ZYGRC].
- 8.0515e-06 prot_C5DYB4 + pmet_r_0182 => isobutanol + NAD in the cytoplasm. aldehyde dehydrogenase (isobutyl alcohol, NAD) (No3), encoded by ZYRO0C12562g [C5DTZ6_ZYGRC].
- pmet_r_0659 + 4.7646e-06 prot_C5DRZ2 => 2-oxoglutarate + CO2 + NADPH in the cytoplasm. isocitrate dehydrogenase (NADP) (No2), encoded by C5DRZ2_ZYGRC.
- 2-methylbutanal + H+ + NADH => pmet_r_0166 in the cytoplasm. aldehyde dehydrogenase (2-methylbutanol, NAD) (arm), encoded by ZYRO0C12562g [C5DTZ6_ZYGRC] or ZYRO0G03410g [C5DZD3_ZYGRC] or ZYRO0C12562g [C5DTZ6_ZYGRC] or C5DYB4_ZYGRC.
- pmet_r_0166 + 8.0515e-06 prot_C5DTZ6 => 2-methylbutanol + NAD in the cytoplasm. aldehyde dehydrogenase (2-methylbutanol, NAD) (No1), encoded by ZYRO0C12562g [C5DTZ6_ZYGRC].
- pmet_r_0166 + 8.0515e-06 prot_C5DZD3 => 2-methylbutanol + NAD in the cytoplasm. aldehyde dehydrogenase (2-methylbutanol, NAD) (No2), encoded by ZYRO0G03410g [C5DZD3_ZYGRC].
- pmet_r_0166 + 8.0515e-06 prot_C5DYB4 => 2-methylbutanol + NAD in the cytoplasm. aldehyde dehydrogenase (2-methylbutanol, NAD) (No3), encoded by ZYRO0C12562g [C5DTZ6_ZYGRC].
- ATP + L-aspartate + L-citrulline => (N(omega)-L-arginino)succinic acid + AMP + diphosphate + H+ in the cytoplasm. argininosuccinate synthase (EC 6.3.4.5), encoded by C5DPR0_ZYGRC.
- (N(omega)-L-arginino)succinic acid => fumarate + L-arginine in the cytoplasm. argininosuccinate lyase (EC 4.3.2.1), encoded by C5E1R5_ZYGRC.
- fumarate + H2O => (S)-malate in the cytoplasm. fumarase, cytoplasmic (EC 4.2.1.2), encoded by C5DTE8_ZYGRC.
- (S)-malate => fumarate + H2O in the cytoplasm. fumarase, cytoplasmic (reversible) (EC 4.2.1.2), encoded by C5DTE8_ZYGRC.
- fumarate + L-arginine => (N(omega)-L-arginino)succinic acid in the cytoplasm. argininosuccinate lyase (reversible) (EC 4.3.2.1), encoded by C5E1R5_ZYGRC.
- (N(omega)-L-arginino)succinic acid + AMP + diphosphate + H+ => ATP + L-aspartate + L-citrulline in the cytoplasm. argininosuccinate synthase (reversible) (EC 6.3.4.5), encoded by C5DPR0_ZYGRC.
- ATP + L-aspartate + phosphoribosyl-carboxy-aminoimidazole => 5'-phosphoribosyl-4-(N-succinocarboxamide)-5-aminoimidazole + ADP + H+ + phosphate in the cytoplasm. phosphoribosyl amino imidazolesuccinocarbozamide synthetase (EC 6.3.2.6), encoded by C5DPQ1_ZYGRC.
- 5'-phosphoribosyl-4-(N-succinocarboxamide)-5-aminoimidazole + 0.00015964 prot_C5DRF1 => AICAR + fumarate in the cytoplasm. adenylosuccinate lyase (AICAR) (No1), encoded by C5DRF1_ZYGRC.
- 10-formyl-THF + AICAR => phosphoribosyl-formamido-carboxamide + THF in the cytoplasm. phosphoribosylaminoimidazolecarboxamide formyltransferase (EC 2.1.2.3, 3.5.4.10), encoded by C5DQ70_ZYGRC.
- AMP + fumarate + 0.00015964 prot_C5DRF1 => adenylo-succinate in the cytoplasm. adenylosuccinate lyase (reversible) (No1), encoded by C5DRF1_ZYGRC.
- adenylo-succinate + 0.00015964 prot_C5DRF1 => AMP + fumarate in the cytoplasm. adenylosuccinate lyase (No1), encoded by C5DRF1_ZYGRC.
- ATP + L-aspartate + 1.2237e-06 prot_C5DWQ0 => 4-phospho-L-aspartate + ADP in the cytoplasm. aspartate kinase (No1), encoded by C5DWQ0_ZYGRC.
- 4-phospho-L-aspartate + H+ + NADPH => L-aspartate 4-semialdehyde + NADP(+) + phosphate in the cytoplasm. aspartate-semialdehyde dehydrogenase (EC 1.2.1.11), encoded by C5DYK4_ZYGRC.
- H+ + L-aspartate 4-semialdehyde + NADH => L-homoserine + NAD in the cytoplasm. homoserine dehydrogenase (NADH) (EC 1.1.1.3), encoded by C5DRI8_ZYGRC.
- H+ + L-aspartate 4-semialdehyde + NADPH => L-homoserine + NADP(+) in the cytoplasm. homoserine dehydrogenase (NADP) (EC 1.1.1.3), encoded by C5DRI8_ZYGRC.
- (S)-malate + NAD + 1.5432e-05 prot_C5DSS7 => H+ + NADH + oxaloacetate in the cytoplasm. malate dehydrogenase, cytoplasmic (No1), encoded by C5DSS7_ZYGRC.
- ATP + oxaloacetate => ADP + CO2 + phosphoenolpyruvate in the cytoplasm. phosphoenolpyruvate carboxykinase (EC 4.1.1.49), encoded by C5DSF5_ZYGRC.
- H2O + phosphoenolpyruvate => 2-phospho-D-glyceric acid in the cytoplasm. enolase (reversible) (EC 4.2.1.11), encoded by C5DTW4_ZYGRC.
- 2-phospho-D-glyceric acid => H2O + phosphoenolpyruvate in the cytoplasm. enolase (EC 4.2.1.11), encoded by C5DTW4_ZYGRC.
- D-erythrose 4-phosphate + H2O + phosphoenolpyruvate + 2.3742e-05 prot_C5DX11 => 7-phospho-2-dehydro-3-deoxy-D-arabino-heptonic acid + phosphate in the cytoplasm. 3-deoxy-D-arabino-heptulosonate 7-phosphate synthetase (No1), encoded by C5DX11_ZYGRC.
- 7-phospho-2-dehydro-3-deoxy-D-arabino-heptonic acid + 2.2222e-06 prot_C5DVG6 => 3-dehydroquinate + phosphate in the cytoplasm. 3-dehydroquinate synthase (No1), encoded by ARO1 [ARO1_ZYGRC].
- 3-dehydroquinate + 2.2222e-06 prot_C5DVG6 => 3-dehydroshikimate + H2O in the cytoplasm. 3-dehydroquinate dehydratase (No1), encoded by ARO1 [ARO1_ZYGRC].
- 3-dehydroshikimate + H+ + NADPH + 2.898e-06 prot_C5DVG6 => NADP(+) + shikimate in the cytoplasm. shikimate dehydrogenase (No1), encoded by ARO1 [ARO1_ZYGRC].
- ATP + shikimate + 0.00018519 prot_C5DVG6 => 3-phosphoshikimic acid + ADP + H+ in the cytoplasm. shikimate kinase (No1), encoded by ARO1 [ARO1_ZYGRC].
- 3-phosphoshikimic acid + phosphoenolpyruvate + 8.2672e-06 prot_C5DVG6 => 5-O-(1-carboxyvinyl)-3-phosphoshikimic acid + phosphate in the cytoplasm. 3-phosphoshikimate 1-carboxyvinyltransferase (No1), encoded by ARO1 [ARO1_ZYGRC].
- 5-O-(1-carboxyvinyl)-3-phosphoshikimic acid + 0.00031928 prot_C5DPE2 => chorismate + phosphate in the cytoplasm. chorismate synthase (No1), encoded by C5DPE2_ZYGRC.
- chorismate + L-glutamine => anthranilate + H+ + L-glutamate + pyruvate in the cytoplasm. anthranilate synthase (EC 4.1.3.27), encoded by C5DQU0_ZYGRC and C5DZ89_ZYGRC.
- chorismate + 7.6947e-07 prot_C5DUE5 => prephenate in the cytoplasm. chorismate mutase (No1), encoded by C5DUE5_ZYGRC.
- H+ + prephenate => CO2 + H2O + keto-phenylpyruvate in the cytoplasm. prephenate dehydratase (EC 4.2.1.51), encoded by C5DSU3_ZYGRC.
- ADP + H+ + phosphoenolpyruvate + 1.1973e-06 prot_C5DV84 => ATP + pyruvate in the cytoplasm. pyruvate kinase (No1), encoded by C5DV84_ZYGRC.
- 2-phospho-D-glyceric acid => pmet_r_0893_REV in the cytoplasm. phosphoglycerate mutase (reversible) (arm), encoded by ZYRO0A05896g [C5DPT2_ZYGRC] or C5DTS1_ZYGRC.
- 5.2411e-07 prot_C5DPT2 + pmet_r_0893_REV => 3-phosphonato-D-glycerate(3-) in the cytoplasm. phosphoglycerate mutase (reversible) (No1), encoded by ZYRO0A05896g [C5DPT2_ZYGRC].
- 3-phosphonato-D-glycerate(3-) + NAD + 2.3304e-08 prot_C5DTI9 => 3-phospho-hydroxypyruvate + H+ + NADH in the cytoplasm. phosphoglycerate dehydrogenase (No1), encoded by C5DTI9_ZYGRC.
- 3-phosphonato-D-glycerate(3-) => pmet_r_0893 in the cytoplasm. phosphoglycerate mutase (arm), encoded by ZYRO0A05896g [C5DPT2_ZYGRC] or C5DTS1_ZYGRC.
- pmet_r_0893 + 5.2411e-07 prot_C5DPT2 => 2-phospho-D-glyceric acid in the cytoplasm. phosphoglycerate mutase (No1), encoded by ZYRO0A05896g [C5DPT2_ZYGRC].
- 5.2411e-07 prot_C5DTS1 + pmet_r_0893 => 2-phospho-D-glyceric acid in the cytoplasm. phosphoglycerate mutase (No2), encoded by C5DTS1_ZYGRC.
- 3-phosphonato-D-glycerate(3-) + ATP + 7.8468e-07 prot_C5E496 => 1,3-bisphospho-D-glycerate + ADP in the cytoplasm. phosphoglycerate kinase (reversible) (No1), encoded by C5E496_ZYGRC.
- 1,3-bisphospho-D-glycerate + 5.2411e-07 prot_C5DTS1 => 2,3-bisphospho-D-glyceric acid + H+ in the cytoplasm. diphosphoglyceromutase (No1), encoded by C5DTS1_ZYGRC.
- 2,3-bisphospho-D-glyceric acid + H+ + 5.2411e-07 prot_C5DTS1 => 1,3-bisphospho-D-glycerate in the cytoplasm. diphosphoglyceromutase (reversible) (No1), encoded by C5DTS1_ZYGRC.
- 1,3-bisphospho-D-glycerate + ADP + 2.8842e-07 prot_C5E496 => 3-phosphonato-D-glycerate(3-) + ATP in the cytoplasm. phosphoglycerate kinase (No1), encoded by C5E496_ZYGRC.
- 1,3-bisphospho-D-glycerate + H+ + NADH + 3.7742e-06 prot_C5E0E4 => glyceraldehyde 3-phosphate + NAD + phosphate in the cytoplasm. glyceraldehyde-3-phosphate dehydrogenase (reversible) (No1), encoded by C5E0E4_ZYGRC.
- glyceraldehyde 3-phosphate + NAD + phosphate + 9.5785e-06 prot_C5E0E4 => 1,3-bisphospho-D-glycerate + H+ + NADH in the cytoplasm. glyceraldehyde-3-phosphate dehydrogenase (No1), encoded by C5E0E4_ZYGRC.
- glyceraldehyde 3-phosphate + sedoheptulose 7-phosphate + 1.213e-05 prot_C5DNZ5 => D-erythrose 4-phosphate + D-fructose 6-phosphate in the cytoplasm. transaldolase (No1), encoded by ZYRO0A12914g [C5DNZ5_ZYGRC].
- D-erythrose 4-phosphate + dihydroxyacetone phosphate + 0.13889 prot_C5E4J1 => sedoheptulose 1,7-bisphosphate in the cytoplasm. sedoheptulose 1,7-bisphosphate D-glyceraldehyde-3-phosphate-lyase (reversible) (No1), encoded by C5E4J1_ZYGRC.
- sedoheptulose 1,7-bisphosphate => phosphate + sedoheptulose 7-phosphate in the cytoplasm. sedoheptulose bisphosphatase (EC 3.1.3.37), encoded by C5DV40_ZYGRC.
- ATP + sedoheptulose 7-phosphate => pmet_r_0887 in the cytoplasm. phosphofructokinase (s7p) (arm), encoded by C5DRF9_ZYGRC or C5DVS9_ZYGRC.
- 7.7809e-07 prot_C5DRF9 + pmet_r_0887 => ADP + H+ + sedoheptulose 1,7-bisphosphate in the cytoplasm. phosphofructokinase (s7p) (No1), encoded by C5DRF9_ZYGRC.
- sedoheptulose 1,7-bisphosphate + 0.092593 prot_C5E4J1 => D-erythrose 4-phosphate + dihydroxyacetone phosphate in the cytoplasm. sedoheptulose 1,7-bisphosphate D-glyceraldehyde-3-phosphate-lyase (No1), encoded by C5E4J1_ZYGRC.
- D-erythrose 4-phosphate + D-fructose 6-phosphate + 1.213e-05 prot_C5DNZ5 => glyceraldehyde 3-phosphate + sedoheptulose 7-phosphate in the cytoplasm. transaldolase (reversible) (No1), encoded by ZYRO0A12914g [C5DNZ5_ZYGRC].
- dihydroxyacetone phosphate + glyceraldehyde 3-phosphate + 0.13889 prot_C5E4J1 => D-fructose 1,6-bisphosphate in the cytoplasm. fructose-bisphosphate aldolase (reversible) (No1), encoded by C5E4J1_ZYGRC.
- D-fructose 1,6-bisphosphate + H2O => D-fructose 6-phosphate + phosphate in the cytoplasm. fructose-bisphosphatase (EC 3.1.3.11), encoded by C5DRC2_ZYGRC.
- ATP + D-fructose 6-phosphate => pmet_r_0886 in the cytoplasm. phosphofructokinase (arm), encoded by C5DRF9_ZYGRC or C5DVS9_ZYGRC.
- pmet_r_0886 + 7.7809e-07 prot_C5DRF9 => ADP + D-fructose 1,6-bisphosphate + H+ in the cytoplasm. phosphofructokinase (No1), encoded by C5DRF9_ZYGRC.
- D-fructose 1,6-bisphosphate + 4.3066e-06 prot_C5E4J1 => dihydroxyacetone phosphate + glyceraldehyde 3-phosphate in the cytoplasm. fructose-bisphosphate aldolase (No1), encoded by C5E4J1_ZYGRC.
- dihydroxyacetone phosphate + 5.5556e-07 prot_C5E0G0 => glyceraldehyde 3-phosphate in the cytoplasm. triose-phosphate isomerase (No1), encoded by C5E0G0_ZYGRC.
- glyceraldehyde 3-phosphate + 1.6633e-08 prot_C5E0G0 => dihydroxyacetone phosphate in the cytoplasm. triose-phosphate isomerase (reversible) (No1), encoded by C5E0G0_ZYGRC.
- D-glyceraldehyde + dihydroxyacetone phosphate + 0.13889 prot_C5E4J1 => D-fructose 1-phosphate in the cytoplasm. D-fructose 1-phosphate D-glyceraldehyde-3-phosphate-lyase (reversible) (No1), encoded by C5E4J1_ZYGRC.
- D-fructose 1-phosphate + 4.5687e-05 prot_C5E4J1 => D-glyceraldehyde + dihydroxyacetone phosphate in the cytoplasm. D-fructose 1-phosphate D-glyceraldehyde-3-phosphate-lyase (No1), encoded by C5E4J1_ZYGRC.
- pmet_r_0886 + 7.7809e-07 prot_C5DVS9 => ADP + D-fructose 1,6-bisphosphate + H+ in the cytoplasm. phosphofructokinase (No2), encoded by C5DVS9_ZYGRC.
- D-fructose 6-phosphate + 4.2735e-07 prot_C5DP01 => D-glucose 6-phosphate in the cytoplasm. glucose-6-phosphate isomerase (reversible) (No1), encoded by C5DP01_ZYGRC.
- D-glucose 6-phosphate => 1D-myo-inositol 1-phosphate in the cytoplasm. myo-inositol-1-phosphate synthase (EC 5.5.1.4), encoded by C5E153_ZYGRC.
- D-glucose 6-phosphate => D-glucose 1-phosphate in the cytoplasm. phosphoglucomutase (EC 5.4.2.2), encoded by C5DZ94_ZYGRC.
- D-glucose 1-phosphate => D-glucose 6-phosphate in the cytoplasm. phosphoglucomutase (reversible) (EC 5.4.2.2), encoded by C5DZ94_ZYGRC.
- D-glucose 6-phosphate + 2.7778e-07 prot_C5DP01 => D-fructose 6-phosphate in the cytoplasm. glucose-6-phosphate isomerase (No1), encoded by C5DP01_ZYGRC.
- D-fructose 6-phosphate + 1.9701e-06 prot_C5DVU6 => D-mannose 6-phosphate in the cytoplasm. mannose-6-phosphate isomerase (reversible) (No1), encoded by C5DVU6_ZYGRC.
- D-mannose 6-phosphate + 1.3889e-05 prot_C5DVU6 => D-fructose 6-phosphate in the cytoplasm. mannose-6-phosphate isomerase (No1), encoded by C5DVU6_ZYGRC.
- D-mannose 6-phosphate + 2.775e-05 prot_C5DX58 => D-mannose 1-phosphate in the cytoplasm. phosphomannomutase (reversible) (No1), encoded by C5DX58_ZYGRC.
- D-mannose 1-phosphate + 6.3131e-05 prot_C5DX58 => D-mannose 6-phosphate in the cytoplasm. phosphomannomutase (No1), encoded by C5DX58_ZYGRC.
- D-glucose 1-phosphate + H+ + UTP + 6.9444e-06 prot_C5E4G0 => diphosphate + UDP-D-glucose in the cytoplasm. UTP-glucose-1-phosphate uridylyltransferase (No1), encoded by ZYRO0E05654g [C5E4G0_ZYGRC].
- UDP-D-glucose => UDP-D-galactose in the cytoplasm. UDPglucose 4-epimerase (EC 5.1.3.2, 5.1.3.3), encoded by C5DPK8_ZYGRC.
- UDP-D-galactose => UDP-D-glucose in the cytoplasm. UDPglucose 4-epimerase (reversible) (EC 5.1.3.2, 5.1.3.3), encoded by C5DPK8_ZYGRC.

Subsystem: Biosynthesis of antibiotics